Transport in Croceicoccus pelagius Ery9
Subsystem of EMBL GEMs Croceicoccus pelagius Ery9, a genome-scale metabolic model of Croceicoccus pelagius Ery9. It holds 45 reactions and 32 genes.
The model file names no subsystems; reactions are grouped by the subsystem or pathway that their identifiers have in BiGG, VMH, KEGG or MetaCyc, so a group may be only a fragment of its pathway.

1. 2 Phosphoglycolate transport inout via proton symport
   H+ [extracellular space] + 2-Phosphoglycolate [extracellular space] <=> 2-Phosphoglycolate [cytosol] + H+ [cytosol]

2. L arabinitol transport via passive diffusion
   L Arabinitol [extracellular space] <=> L Arabinitol [cytosol]

3. L-arabinose transport via proton symport
   L-Arabinose [extracellular space] + H+ [extracellular space] <=> L-Arabinose [cytosol] + H+ [cytosol]
   Genes: WP_066763646.1

4. Calcium efflux  via ABC system, EC 3.6.3, 3.6.3.8
   ATP [cytosol] + Calcium [cytosol] + H2O [cytosol] => ADP [cytosol] + H+ [cytosol] + Phosphate [cytosol] + Calcium [extracellular space]
   Genes: WP_066764227.1

5. Calcium transport inout via proton antiporter
   Calcium [cytosol] + H+ [extracellular space] <=> H+ [cytosol] + Calcium [extracellular space]
   Genes: WP_066761280.1

6. Cadminum transport out via antiport
   Cadmium [cytosol] + H+ [extracellular space] + Potassium [extracellular space] => H+ [cytosol] + Potassium [cytosol] + Cadmium [extracellular space]
   Genes: WP_066766447.1

7. Citrate transport in via Ni complex
   Citrate [extracellular space] + H+ [extracellular space] + Nickel [extracellular space] => Citrate [cytosol] + H+ [cytosol] + Nickel [cytosol]

8. COAt
   CoA [extracellular space] <=> CoA [cytosol]

9. Cobalt (Co+2) transport via diffusion (extracellular to cytoplasm)
   Co2+ [cytosol] <=> Co2+ [extracellular space]
   Genes: WP_066760640.1

10. Cytidine transport in via proton symport
   Cytidine [extracellular space] + H+ [extracellular space] => Cytidine [cytosol] + H+ [cytosol]
   Genes: WP_066762859.1

11. D-alanine transport via proton symport
   D-Alanine [extracellular space] + H+ [extracellular space] <=> D-Alanine [cytosol] + H+ [cytosol]
   Genes: WP_066764075.1

12. Dextrin transport in via proton symport
   H+ [extracellular space] + Dextrin [extracellular space] => H+ [cytosol] + Dextrin [cytosol]

13. D-serine transport via proton symport
   H+ [extracellular space] + D-Serine [extracellular space] <=> H+ [cytosol] + D-Serine [cytosol]
   Genes: WP_066764075.1

14. Iron (II) transport via ABC system
   ATP [cytosol] + H2O [cytosol] + Fe2+ [extracellular space] => ADP [cytosol] + Fe2+ [cytosol] + H+ [cytosol] + Phosphate [cytosol]
   Genes: WP_066762888.1 or WP_066763706.1 or (WP_066763368.1 and WP_066767025.1)

15. Iron (III) transport via ABC system, EC 3.6.3.30
   ATP [cytosol] + H2O [cytosol] + Fe3+ [extracellular space] => ADP [cytosol] + Fe3+ [cytosol] + H+ [cytosol] + Phosphate [cytosol]
   Genes: WP_066763368.1 and WP_066767025.1

16. Iron  III  dicitrate transport via ABC system
   ATP [cytosol] + H2O [cytosol] + 2 Citrate [extracellular space] + Fe3+ [extracellular space] => ADP [cytosol] + 2 Citrate [cytosol] + Fe3+ [cytosol] + H+ [cytosol] + Phosphate [cytosol]
   Genes: WP_066765137.1 or WP_066765219.1

17. Folate transport via proton simport
   H+ [extracellular space] + Folate [extracellular space] <=> H+ [cytosol] + Folate [cytosol]

18. D-fructose transport via PEP:Pyr PTS
   Phosphoenolpyruvate [cytosol] + D-Fructose [extracellular space] => D-Fructose 1-phosphate [cytosol] + Pyruvate [cytosol]
   Genes: WP_066764550.1

19. D-fructose transport in via proton symport (periplasm)
   D-Fructose [periplasm] + H+ [periplasm] => D-Fructose [cytosol] + H+ [cytosol]
   Genes: WP_066763646.1

20. Fumarate reversible transport via symport
   Fumarate [extracellular space] + H+ [extracellular space] <=> Fumarate [cytosol] + H+ [cytosol]
   Genes: WP_066763433.1

21. D galactose transport in via proton symport
   D-Galactose [extracellular space] + H+ [extracellular space] => D-Galactose [cytosol] + H+ [cytosol]
   Genes: WP_066763646.1 or WP_066765214.1

22. L glutamate transport via proton symport  reversible
   L-Glutamate [extracellular space] + H+ [extracellular space] <=> L-Glutamate [cytosol] + H+ [cytosol]
   Genes: WP_066763433.1

23. Na+/glutamate symport
   L-Glutamate [extracellular space] + Sodium [extracellular space] => L-Glutamate [cytosol] + Sodium [cytosol]
   Genes: WP_066763433.1

24. Glycine betaine transport via proton symport, reversible
   Glycine betaine [extracellular space] + H+ [extracellular space] <=> Glycine betaine [cytosol] + H+ [cytosol]
   Genes: WP_066763951.1

25. Hexadecanoate transport via proton symport
   H+ [periplasm] + Hexadecanoate (n-C16:0) [periplasm] => H+ [cytosol] + Hexadecanoate (n-C16:0) [cytosol]
   Genes: WP_066765228.1

26. D malate transport in via proton symport
   H+ [extracellular space] + D-Malate [extracellular space] => H+ [cytosol] + D-Malate [cytosol]

27. L malate reversible transport via proton symport
   H+ [extracellular space] + L-Malate [extracellular space] <=> H+ [cytosol] + L-Malate [cytosol]
   Genes: WP_066763433.1

28. MALTHPabc
   ATP [cytosol] + H2O [cytosol] + Maltoheptaose [extracellular space] => ADP [cytosol] + H+ [cytosol] + Maltoheptaose [cytosol] + Phosphate [cytosol]

29. Magnesium transport in/out via permease (no H+)
   Magnesium [extracellular space] => Magnesium [cytosol]
   Genes: WP_066760640.1 or WP_066761060.1 or WP_066765041.1

30. Sodium proton antiporter (H:NA is 2)
   Sodium [cytosol] + 2 H+ [extracellular space] => 2 H+ [cytosol] + Sodium [extracellular space]
   Genes: WP_066766955.1

31. Ammonia ireversible transport (periplasm)
   H+ [periplasm] + Ammonium [periplasm] => H+ [cytosol] + Ammonium [cytosol]
   Genes: WP_066766076.1

32. Octadecanoate transport via proton symport
   H+ [periplasm] + Octadecanoate (n-C18:0) [periplasm] => H+ [cytosol] + Octadecanoate (n-C18:0) [cytosol]
   Genes: WP_066760720.1

33. Octadecenoate transport via proton symport
   H+ [periplasm] + Octadecenoate (n-C18:1) [periplasm] => H+ [cytosol] + Octadecenoate (n-C18:1) [cytosol]
   Genes: WP_066760720.1

34. Phosphate transport via ABC system, EC 3.6.3.27
   ATP [cytosol] + H2O [cytosol] + Phosphate [extracellular space] => ADP [cytosol] + H+ [cytosol] + 2 Phosphate [cytosol]
   Genes: WP_082924278.1 or (WP_066762787.1 and WP_066762791.1 and WP_066762795.1 and WP_082924278.1)

35. Sulfate transport in via proton symport
   H+ [extracellular space] + Sulfate [extracellular space] => H+ [cytosol] + Sulfate [cytosol]
   Genes: WP_066761178.1 or WP_066763724.1 or WP_066763896.1

36. Sulfur diffusion
   Sulfur [extracellular space] <=> Sulfur [cytosol]
   Genes: none (spontaneous)

37. Sulfate transport via ABC system, EC 3.6.3.25
   ATP [cytosol] + H2O [cytosol] + Sulfate [extracellular space] => ADP [cytosol] + H+ [cytosol] + Phosphate [cytosol] + Sulfate [cytosol]
   Genes: WP_066763896.1

38. Tartrate/succinate antiporter
   Succinate [cytosol] + L-tartrate [extracellular space] <=> L-tartrate [cytosol] + Succinate [extracellular space]

39. Thymidine transport in via proton symport
   H+ [extracellular space] + Thymidine [extracellular space] => H+ [cytosol] + Thymidine [cytosol]
   Genes: WP_066762859.1

40. Thiosulfate transport via ABC system, EC 3.6.3.25
   ATP [cytosol] + H2O [cytosol] + Thiosulfate [extracellular space] => ADP [cytosol] + H+ [cytosol] + Phosphate [cytosol] + Thiosulfate [cytosol]
   Genes: WP_066763896.1

41. Urate permease
   H+ [extracellular space] + Urate [extracellular space] <=> H+ [cytosol] + Urate [cytosol]

42. Citrate transport in via Zn complex
   Citrate [extracellular space] + H+ [extracellular space] + Zinc [extracellular space] => Citrate [cytosol] + H+ [cytosol] + Zinc [cytosol]

43. Zinc transport out via antiport
   Zinc [cytosol] + H+ [extracellular space] + Potassium [extracellular space] => H+ [cytosol] + Potassium [cytosol] + Zinc [extracellular space]
   Genes: WP_066766447.1

44. Copper transport via ABC system, EC 3.6.3.4
   ATP [cytosol] + H2O [cytosol] + Cu2+ [extracellular space] => ADP [cytosol] + Cu2+ [cytosol] + H+ [cytosol] + Phosphate [cytosol]
   Genes: WP_082924372.1

45. Copper export via ATPase, EC 3.6.3.4
   ATP [cytosol] + Cu2+ [cytosol] + H2O [cytosol] => ADP [cytosol] + H+ [cytosol] + Phosphate [cytosol] + Cu2+ [extracellular space]
   Genes: WP_066761546.1 or WP_082924372.1

Genes: WP_066763646.1, WP_066764227.1, WP_066761280.1, WP_066766447.1, WP_066760640.1, WP_082924372.1, WP_066761546.1, WP_066762859.1, WP_066764075.1, WP_066762888.1, WP_066763706.1, WP_066763368.1, WP_066767025.1, WP_066765137.1, WP_066765219.1, WP_066764550.1, WP_066763433.1, WP_066765214.1, WP_066763951.1, WP_066765228.1, WP_066761060.1, WP_066765041.1, WP_066766955.1, WP_066766076.1, WP_066760720.1, WP_082924278.1, WP_066762787.1, WP_066762791.1, WP_066762795.1, WP_066761178.1, WP_066763724.1, WP_066763896.1